Peptidoglycan biosynthesis in Oxalicibacterium faecigallinarum

Class: Cell wall biogenesis. Proteins placed by automatic annotation (unreviewed entries).

Member: D-alanine--D-alanine ligase (EC 6.3.2.4). Genes: ddlB (GCM10008066_22570, A0A8J3F3F7)
  2 D-alanine + ATP = D-alanyl-D-alanine + ADP + phosphate + H(+) [RHEA:11224]
Member: UDP-N-acetylmuramate dehydrogenase (EC 1.3.1.98). Genes: murB (GCM10008066_26390, A0A8J3AU98)
  UDP-N-acetyl-alpha-D-muramate + NADP(+) = UDP-N-acetyl-3-O-(1-carboxyvinyl)-alpha-D-glucosamine + NADPH + H(+) [RHEA:12248]
Member: glutamate racemase (EC 5.1.1.3). Genes: murI (GCM10008066_12730, A0A8J3F2P9)
  L-glutamate = D-glutamate [RHEA:12813]
Member: UDP-N-acetylmuramoyl-L-alanine--D-glutamate ligase (EC 6.3.2.9). Genes: murD (GCM10008066_22530, A0A8J3AZK1)
  UDP-N-acetyl-alpha-D-muramoyl-L-alanine + D-glutamate + ATP = UDP-N-acetyl-alpha-D-muramoyl-L-alanyl-D-glutamate + ADP + phosphate + H(+) [RHEA:16429]
Member: UDP-N-acetylglucosamine 1-carboxyvinyltransferase (EC 2.5.1.7). Genes: murA (GCM10008066_20160, A0A8J3F6P9)
  phosphoenolpyruvate + UDP-N-acetyl-alpha-D-glucosamine = UDP-N-acetyl-3-O-(1-carboxyvinyl)-alpha-D-glucosamine + phosphate [RHEA:18681]
Member: UDP-N-acetylmuramate--L-alanine ligase (EC 6.3.2.8). Genes: murC (GCM10008066_22560, A0A8J3F6Y0)
  UDP-N-acetyl-alpha-D-muramate + L-alanine + ATP = UDP-N-acetyl-alpha-D-muramoyl-L-alanine + ADP + phosphate + H(+) [RHEA:23372]
Member: UDP-N-acetylmuramoyl-L-alanyl-D-glutamate--2,6-diaminopimelate ligase (EC 6.3.2.13). Genes: murE (GCM10008066_22500, A0A8J3AVT1)
  UDP-N-acetyl-alpha-D-muramoyl-L-alanyl-D-glutamate + meso-2,6-diaminopimelate + ATP = UDP-N-acetyl-alpha-D-muramoyl-L-alanyl-gamma-D-glutamyl-meso-2,6-diaminopimelate + ADP + phosphate + H(+) [RHEA:23676]
Member: peptidoglycan glycosyltransferase (EC 2.4.99.28). Genes: GCM10008066_07710 (A0A8J3AR22), mtgA (GCM10008066_23090, A0A8J3ATL8), GCM10008066_19680 (A0A8J3AZ37), mrdB (GCM10008066_16090, A0A8J3F382), ftsW (GCM10008066_22540, A0A8J3F3V6)
  [GlcNAc-(1->4)-Mur2Ac(oyl-L-Ala-gamma-D-Glu-L-Lys-D-Ala-D-Ala)](n)-di-trans,octa-cis-undecaprenyl diphosphate + beta-D-GlcNAc-(1->4)-Mur2Ac(oyl-L-Ala-gamma-D-Glu-L-Lys-D-Ala-D-Ala)-di-trans,octa-cis-undecaprenyl diphosphate = [GlcNAc-(1->4)-Mur2Ac(oyl-L-Ala-gamma-D-Glu-L-Lys-D-Ala-D-Ala)](n+1)-di-trans,octa-cis-undecaprenyl diphosphate + di-trans,octa-cis-undecaprenyl diphosphate + H(+) [RHEA:23708]
Member: UDP-N-acetylmuramoyl-tripeptide--D-alanyl-D-alanine ligase (EC 6.3.2.10). Genes: murF (GCM10008066_22510, A0A8J3F3Z5)
  D-alanyl-D-alanine + UDP-N-acetyl-alpha-D-muramoyl-L-alanyl-gamma-D-glutamyl-meso-2,6-diaminopimelate + ATP = UDP-N-acetyl-alpha-D-muramoyl-L-alanyl-gamma-D-glutamyl-meso-2,6-diaminopimeloyl-D-alanyl-D-alanine + ADP + phosphate + H(+) [RHEA:28374]
Member: phospho-N-acetylmuramoyl-pentapeptide-transferase (EC 2.7.8.13). Genes: mraY (GCM10008066_22520, A0A8J3AZ03)
  UDP-N-acetyl-alpha-D-muramoyl-L-alanyl-gamma-D-glutamyl-meso-2,6-diaminopimeloyl-D-alanyl-D-alanine + di-trans,octa-cis-undecaprenyl phosphate = di-trans,octa-cis-undecaprenyl diphospho-N-acetyl-alpha-D-muramoyl-L-alanyl-D-glutamyl-meso-2,6-diaminopimeloyl-D-alanyl-D-alanine + UMP [RHEA:28386]
Member: undecaprenyldiphospho-muramoylpentapeptide beta-N-acetylglucosaminyltransferase (EC 2.4.1.227). Genes: murG (GCM10008066_22550, A0A8J3F1W8)
  di-trans,octa-cis-undecaprenyl diphospho-N-acetyl-alpha-D-muramoyl-L-alanyl-D-glutamyl-meso-2,6-diaminopimeloyl-D-alanyl-D-alanine + UDP-N-acetyl-alpha-D-glucosamine = di-trans,octa-cis-undecaprenyl diphospho-[N-acetyl-alpha-D-glucosaminyl-(1->4)]-N-acetyl-alpha-D-muramoyl-L-alanyl-D-glutamyl-meso-2,6-diaminopimeloyl-D-alanyl-D-alanine + UDP + H(+) [RHEA:31227]
Other members. Genes: murJ (GCM10008066_00350, A0A8J3AL88), GCM10008066_12920 (A0A8J3ANY1), GCM10008066_20650 (A0A8J3AS24), ftsI (GCM10008066_22490, A0A8J3ATH5), mrdA (GCM10008066_16100, A0A8J3F190)
